Triacylglycerol biosynthesis in Streptomyces indicus

Class: Glycerolipid metabolism. Proteins placed by automatic annotation (unreviewed entries).

Member: diacylglycerol O-acyltransferase (EC 2.3.1.20). Genes: SAMN05421806_101559 (A0A1G8U0E1)
  an acyl-CoA + a 1,2-diacyl-sn-glycerol = a triacyl-sn-glycerol + CoA [RHEA:10868]
